nonaprenyl diphosphate biosynthesis II

Organism: Rosa chinensis
Source: RchinensisCyc enzyme list, placed on PMN pathways by enzyme name (computationally predicted pathway/genome database)

Identifier: PWY-6520
Synonyms: solanesyl diphosphate biosynthesis; solanesyl pyrophosphate biosynthesis
Pathway class: Polyprenyl Biosynthesis
Linked pathways: (2E,6E)-farnesyl diphosphate -> trans, trans-farnesyl diphosphate biosynthesis
Evidence in the reference record: computational

Summary (from the reference record of this pathway):
Isoprenoids are among the most diverse and widely distributed natural compounds. They include both essential products (sterols, quinones, prenylated proteins, chlorophylls) and secondary metabolites (plant terpenoids and hormones) [PMID 15024605]. In this pathway all-trans-geranyl-geranyl diphosphate and multiple units of isopentenyl diphosphate (IPP) undergo a series of polymerizations to form a polyisoprenoid chain of nine units, known as all-trans-nonaprenyl diphosphate or solanesyl diphosphate. In most organisms, the enzyme that adds the isoprenyl units to form all-trans-nonaprenyl diphosphate prefers geranyl diphosphate, as described in nonaprenyl diphosphate biosynthesis I. However, the enzymes found in Arabidopsis thaliana were shown to prefer all-trans-geranyl-geranyl diphosphate [PMID 12437513]. Additional isoprenoid units are added to a maximal length that is determined by the specific synthase. Most organisms generate polyprenyl chains of predominantly one length. Once completed, the polyprenyl chain is incorporated into other molecules, such as quinones. However, the enzyme that attaches the polyprenyl chain to the quinone precursor molecule does not have a preference towards a particular length. Thus, the length of the polyprenyl chain in the mature quinone molecule is determined by the predominant polyprenyl diphosphate synthase enzyme of the organism. Quinones with nine isoprenyl units in the side chains are very common. They are the predominant form of plastoquinones, found in green plants and cyanobacteria, and are the major quinones in some large Gram-negative and Gram-positive genera, including the Pseudomonads and the Streptococci. Nine-isoprenyl quinones are also found in many animals, including the rat. Arabidopsis thaliana col possesses two alleles of solanesyl diphosphate synthases - SPS2 supplies the precursor of the plastoquinone side-chain, while SPS1 contributes to the biosynthesis of the ubiquinone side-chain [PMID 15784989]. A third view of the pathway (PWY-5805-ARA) shows FPP as the starting compound and explicitly depicts the intermediate compounds.

Reactions in order:
1. geranylgeranyl diphosphate + 5 3-methylbut-3-en-1-yl diphosphate => all-trans-nonaprenyl diphosphate + 5 diphosphate (EC 2.5.1.85; RXN-11486)
   enzyme: geranylgeranyl-diphosphate all-trans-nonaprenyl diphosphate synthase, encoded by RcHm_v2.0_Chr5g0028851

Genes (1): RcHm_v2.0_Chr5g0028851
